EMBL GEMs Chryseobacterium wanjuense DSM 17724: Mannan Metabolism
Organism: Chryseobacterium wanjuense DSM 17724
3 reactions and 1 gene.
The model file names no subsystems; reactions are grouped by the subsystem or pathway that their identifiers have in BiGG, VMH, KEGG or MetaCyc, so a group may be only a fragment of its pathway.

1. Mannase
   H2O + Mannotetraose -> D-Mannose + Mannotriose (beta-1,4)  (cytosol)
   Genes: WP_089792371.1

2. Mannase
   H2O + Mannotriose (beta-1,4) -> D-Mannose + Mannobiose (beta-1,4)  (cytosol)
   Genes: WP_089792371.1

3. Mannase
   H2O + Mannobiose (beta-1,4) -> 2 D-Mannose  (cytosol)
   Genes: WP_089792371.1